UDP-alpha-D-glucuronate biosynthesis in Chamaesiphon polymorphus CCALA 037

Class: Nucleotide-sugar biosynthesis. Proteins placed by automatic annotation (unreviewed entries).

Sub-pathway: UDP-alpha-D-glucuronate from UDP-alpha-D-glucose
Step 1 of 1: UDP-glucose 6-dehydrogenase (EC 1.1.1.22). Genes: C7B77_28370 (A0A2T1F5Y7), C7B77_12365 (A0A2T1GFG8)
  UDP-alpha-D-glucose + 2 NAD(+) + H2O = UDP-alpha-D-glucuronate + 2 NADH + 3 H(+) [RHEA:23596]
